Amino sugar and nucleotide sugar metabolism in Mycosphaerella graminicola (strain CBS 115943 / IPO323)
Subsystem of Path2Models BMID000000142190, a genome-scale metabolic model of Mycosphaerella graminicola (strain CBS 115943 / IPO323). It holds 31 reactions and 42 genes.
The model assigns no subsystems; reactions are grouped by the KEGG pathway of their KEGG reaction, so a group may be only a fragment of its pathway. Arrows are two-way because the pipeline did not curate directions.

reaction | equation | compartment | EC | gene rule | PMID
MNXR24865_i: UDP-glucose:NAD+ 6-oxidoreductase | H2O + UDP-D-glucose(2-) + 2 NAD(+) <=> 3 H(+) + 2 NADH(2-) + UDP-alpha-D-glucuronate(3-) | intracellular | 1.1.1.22 | MYCGRDRAFT_75829 | -
MNXR14528_i: NADH:ferricytochrome-b5 oxidoreductase | 2 ferrocytochrome b5 + NAD(+) <=> NADH(2-) + 2 ferricytochrome b5 | intracellular | 1.6.2.2 | MYCGRDRAFT_51378 or MYCGRDRAFT_57682 or MYCGRDRAFT_69942 or MYCGRDRAFT_70871 | -
MNXR55998_i: UDP-glucose 4-epimerase | UDP-D-glucose(2-) <=> UDP-alpha-D-galactose | intracellular | 5.1.3.2 | GALE | -
MNXR56013_i: UDP-glucose:alpha-D-galactose-1-phosphate uridylyltransferase | alpha-D-galactose 1-phosphate(2-) + UDP-D-glucose(2-) <=> alpha-D-glucose 1-phosphate(2-) + UDP-alpha-D-galactose | intracellular | 2.7.7.12 | MYCGRDRAFT_72281 | -
MNXR34277_i: alpha-D-Glucose 1-phosphate 1,6-phosphomutase | alpha-D-glucose 6-phosphate(2-) <=> alpha-D-glucose 1-phosphate(2-) | intracellular | 5.4.2.10, 5.4.2.2, 5.4.2.5, 5.4.2.6, 5.4.2.8 | PGM or MYCGRDRAFT_86654 | -
MNXR37123_i: UTP:alpha-D-glucose-1-phosphate uridylyltransferase | H(+) + diphosphate(3-) + UDP-D-glucose(2-) <=> H(+) + UTP (3-) + alpha-D-glucose 1-phosphate(2-) | intracellular | 2.7.7.9 | MYCGRDRAFT_64960 | -
MNXR5200_i: UTP:N-acetyl-alpha-D-glucosamine-1-phosphate uridylyltransferase | H(+) + diphosphate(3-) + UDP-N-acetyl-alpha-D-glucosamine(2-) <=> H(+) + UTP (3-) + N-acetyl-alpha-D-glucosamine 1-phosphate(2-) | intracellular | 2.7.7.23 | MYCGRDRAFT_106864 | -
MNXR377_i: N-Acetyl-D-glucosamine 1-phosphate 1,6-phosphomutase | N-acetyl-D-glucosamine 6-phosphate <=> N-acetyl-alpha-D-glucosamine 1-phosphate(2-) | intracellular | 5.4.2.3 | MYCGRDRAFT_103034 | -
MNXR55540_i: UTP:alpha-D-galactose-1-phosphate uridylyltransferase | H(+) + diphosphate(3-) + UDP-alpha-D-galactose <=> H(+) + UTP (3-) + alpha-D-galactose 1-phosphate(2-) | intracellular | 2.7.7.10 | MYCGRDRAFT_72281 | -
MNXR32659_i: ATP:D-galactose 1-phosphotransferase | H(+) + alpha-D-galactose 1-phosphate(2-) + ADP <=> ATP + D-galactopyranose | intracellular | 2.7.1.6 | MYCGRDRAFT_70015 | -
MNXR375_i: acetyl-CoA:D-glucosamine-6-phosphate N-acetyltransferase | H(+) + CoA + N-acetyl-D-glucosamine 6-phosphate <=> acetyl-CoA(4-) + 2-ammonio-2-deoxy-D-glucopyranose 6-phosphate(1-) | intracellular | 2.3.1.4 | MYCGRDRAFT_109386 | -
MNXR37162_i: L-glutamine:D-fructose-6-phosphate isomerase (deaminating) | L-glutamine zwitterion + beta-D-fructofuranose 6-phosphate(2-) <=> 2-ammonio-2-deoxy-D-glucopyranose 6-phosphate(1-) + L-glutamate | intracellular | 2.6.1.16 | MYCGRDRAFT_110076 | -
MNXR2948_i: ATP:D-glucosamine 6-phosphotransferase | H(+) + 2-ammonio-2-deoxy-D-glucopyranose 6-phosphate(1-) + ADP <=> ATP + 2-ammonio-2-deoxy-D-glucopyranose | intracellular | 2.7.1.1, 2.7.1.59, 2.7.1.8 | HKX1 or HKX2 or GLK1 | -
MNXR37125_i: D-glucosamine-6-phosphate aminohydrolase (ketol isomerizing) | H2O + 2-ammonio-2-deoxy-D-glucopyranose 6-phosphate(1-) <=> NH4(+) + beta-D-fructofuranose 6-phosphate(2-) | intracellular | 3.5.99.6 | MYCGRDRAFT_110076 | -
MNXR35757_i: alpha-D-Glucose 6-phosphate ketol-isomerase | beta-D-fructofuranose 6-phosphate(2-) <=> alpha-D-glucose 6-phosphate(2-) | intracellular | 5.3.1.9 | PGI | -
MNXR14890_i: ATP:alpha-D-glucose 6-phosphotransferase | H(+) + alpha-D-glucose 6-phosphate(2-) + ADP <=> ATP + alpha-D-glucose | intracellular | 2.7.1.1, 2.7.1.2 | HKX1 or HKX2 or GLK1 | -
MNXR14977_i: Polyphosphate:D-glucose 6-phosphotransferase | an oligophosphate + alpha-D-glucose <=> an oligophosphate + alpha-D-glucose 6-phosphate(2-) | intracellular | 2.7.1.63 | HKX1 or HKX2 or GLK1 | -
MNXR35952_i: ATP:D-fructose 6-phosphotransferase | H(+) + ADP + beta-D-fructofuranose 6-phosphate(2-) <=> beta-D-fructofuranose + ATP | intracellular | 2.7.1.1, 2.7.1.4 | HKX1 or HKX2 or GLK1 | -
MNXR35641_i: D-mannose-6-phosphate aldose-ketose-isomerase | beta-D-fructofuranose 6-phosphate(2-) <=> D-mannopyranose 6-phosphate(2-) | intracellular | 5.3.1.8 | MYCGRDRAFT_67239 or MYCGRDRAFT_98377 | -
MNXR2949_i: ATP:D-mannose 6-phosphotransferase | H(+) + D-mannopyranose 6-phosphate(2-) + ADP <=> D-mannopyranose + ATP | intracellular | 2.7.1.1, 2.7.1.7 | HKX1 or HKX2 or GLK1 | -
MNXR15097_i: Protein-N(pai)-phosphohistidine:sugar N(pai)-phosphotransferase | 2 H(+) + D-mannopyranose 6-phosphate(2-) + Protein histidine <=> D-mannopyranose + Protein N(pi)-phospho-L-histidine | intracellular | 2.7.1.69 | HKX1 or HKX2 or GLK1 | -
MNXR542_i: N-Acetyl-D-glucosamine-6-phosphate amidohydrolase | H2O + N-acetyl-D-glucosamine 6-phosphate <=> acetate + 2-ammonio-2-deoxy-D-glucopyranose 6-phosphate(1-) | intracellular | 3.5.1.25 | MYCGRDRAFT_109386 | -
MNXR35708_i: Chitin amidohydrolase | H2O + chitin <=> acetate + chitosan | intracellular | 3.5.1.41 | MgCda2 | -
MNXR5635_i: chitobiose N-acetylglucosaminohydrolase | N,N'-diacetylchitobiose + H2O <=> 2 N-acetyl-D-glucosamine | intracellular | 3.2.1.52 | NAG1 or MYCGRDRAFT_55380 | -
MNXR35573_i: D-Mannitol:NAD+ 2-oxidoreductase | H2O + chitin <=> N-acetyl-D-glucosamine + chitin | intracellular | 3.2.1.14 | MYCGRDRAFT_100854 or MYCGRDRAFT_101579 or MYCGRDRAFT_25320 or MYCGRDRAFT_45905 or MYCGRDRAFT_99379 | -
MNXR35709_i: [1,4-(N-Acetyl-beta-D-glucosaminyl)]n glycanohydrolase | H2O + chitin <=> N-acetyl-D-glucosaminide + chitin | intracellular | 3.2.1.14 | MYCGRDRAFT_100854 or MYCGRDRAFT_101579 or MYCGRDRAFT_25320 or MYCGRDRAFT_45905 or MYCGRDRAFT_99379 | -
MNXR59356_i: UDP-N-acetyl-D-glucosamine:chitin 4-beta-N-acetylglucosaminyl-transferase | UDP + chitin <=> UDP-N-acetyl-alpha-D-glucosamine(2-) + chitin | intracellular | 2.4.1.16 | CHS4 or CHS2 or CHS6 or CHS5.2 or CHS7 or CHS3 or MgCHS1 | -
MNXR3412_i: GTP:alpha-D-mannose-1-phosphate guanylyltransferase | H(+) + GTP + alpha-D-mannose 1-phosphate(2-) <=> diphosphate(3-) + GDP-alpha-D-mannose | intracellular | 2.7.7.13 | MYCGRDRAFT_108572 or MYCGRDRAFT_71147 | -
MNXR55693_i: GDP:D-mannose-1-phosphate guanylyltransferase | H(+) + GDP-alpha-D-mannose + phosphate <=> H(+) + GDP(2-) + alpha-D-mannose 1-phosphate(2-) | intracellular | 2.7.7.22 | MYCGRDRAFT_108572 or MYCGRDRAFT_71147 | -
MNXR14817_i: D-xylose xylohydrolase | H2O + 1,4-beta-D-Xylan <=> D-xylose + 1,4-beta-D-Xylan | intracellular | 3.2.1.37 | MgXBX3 | -
MNXR14886_i: alpha-L-arabinan arabinofuranohydrolase | H2O + Arabinan <=> L-arabinopyranose + Arabinan | intracellular | 3.2.1.55 | ABFa or MgABFA2 or MYCGRDRAFT_71466 | -

Genes: PGI, PGM, MYCGRDRAFT_86654, HKX1, HKX2, GLK1, MYCGRDRAFT_64960, MYCGRDRAFT_75829, MYCGRDRAFT_67239, MYCGRDRAFT_98377, MYCGRDRAFT_108572, MYCGRDRAFT_71147, GALE, MYCGRDRAFT_72281, MYCGRDRAFT_70015, MYCGRDRAFT_110076, MgXBX3, MYCGRDRAFT_103034, MYCGRDRAFT_106864, MYCGRDRAFT_109386, MYCGRDRAFT_51378, MYCGRDRAFT_57682, MYCGRDRAFT_69942, MYCGRDRAFT_70871, NAG1, MYCGRDRAFT_55380, MYCGRDRAFT_100854, MYCGRDRAFT_101579, MYCGRDRAFT_25320, MYCGRDRAFT_45905, MYCGRDRAFT_99379, MgCda2, ABFa, MgABFA2, MYCGRDRAFT_71466, CHS4, CHS2, CHS6, CHS5.2, CHS7, CHS3, MgCHS1